Organism: Cyanobacterium aponinum PCC 10605, genome GCF_000317675.1 (Cyanobacteriota); 11 of 18 orthologous groups of one pathway present.

- Glk, Glucokinase (COG0837; EC 2.7.1.2): CYAN10605_RS14155 (WP_015220634.1, 336 aa)
  D-glucose + ATP = D-glucose 6-phosphate + ADP + H(+)
- Pgi, Glucose-6-phosphate isomerase (COG0166; EC 5.3.1.9): CYAN10605_RS14975 (WP_015220786.1, 531 aa)
  alpha-D-glucose 6-phosphate = beta-D-fructose 6-phosphate
- PfkA, 6-phosphofructokinase, ATP- or PPi-dependent (COG0205; EC 2.7.1.11;EC 2.7.1.90): CYAN10605_RS13325 (WP_015220475.1, 406 aa)
  beta-D-fructose 6-phosphate + ATP = beta-D-fructose 1,6-bisphosphate + ADP + H(+); beta-D-fructose 6-phosphate + diphosphate = beta-D-fructose 1,6-bisphosphate + phosphate + H(+)
- RbsK, 6-phosphofructokinase, ribokinase family (COG0524; EC 2.7.1.11): CYAN10605_RS02390 (WP_015218341.1, 285 aa), CYAN10605_RS04330 (WP_015218726.1, 312 aa), CYAN10605_RS10495 (WP_015219914.1, 331 aa)
  beta-D-fructose 6-phosphate + ATP = beta-D-fructose 1,6-bisphosphate + ADP + H(+)
- Fba, Fructose bisphosphate aldolase, class II (COG0191; EC 4.1.2.13): CYAN10605_RS15055 (WP_015220801.1, 357 aa)
  beta-D-fructose 1,6-bisphosphate = D-glyceraldehyde 3-phosphate + dihydroxyacetone phosphate
- TpiA, Triosephosphate isomerase (COG0149; EC 5.3.1.1): CYAN10605_RS00560 (WP_015218002.1, 241 aa)
  D-glyceraldehyde 3-phosphate = dihydroxyacetone phosphate
- GapA, Glyceraldehyde-3-phosphate dehydrogenase (COG0057; EC 1.2.1.12): CYAN10605_RS00450 (WP_041922386.1, 338 aa), CYAN10605_RS03075 (WP_015218478.1, 334 aa), CYAN10605_RS15285 (WP_015220848.1, 337 aa)
  D-glyceraldehyde 3-phosphate + phosphate + NAD(+) = (2R)-3-phospho-glyceroyl phosphate + NADH + H(+)
- Pgk, 3-phosphoglycerate kinase (COG0126; EC 2.7.2.3): CYAN10605_RS05195 (WP_015218887.1, 400 aa)
  (2R)-3-phosphoglycerate + ATP = (2R)-3-phospho-glyceroyl phosphate + ADP
- GpmI, Phosphoglycerate mutase, BPG-independent (COG0696; EC 5.4.2.12): CYAN10605_RS00935 (WP_041922393.1, 532 aa)
  (2R)-2-phosphoglycerate = (2R)-3-phosphoglycerate
- Eno, Enolase (COG0148; EC 4.2.1.11): CYAN10605_RS06575 (WP_015219158.1, 430 aa)
  (2R)-2-phosphoglycerate = phosphoenolpyruvate + H2O
- PykF, Pyruvate kinase (COG0469; EC 2.7.1.40): CYAN10605_RS00855 (WP_015218058.1, 605 aa), CYAN10605_RS07640 (WP_015219362.1, 470 aa)
  pyruvate + ATP = phosphoenolpyruvate + ADP + H(+)
Not found in this genome: Hxk (COG5026), OxdD (COG2140), Pfk2 (COG4809), Fba1 (COG3588), FbaB (COG1830), GpmA (COG0588), ApgM (COG3635)

Pathway or system: Glycolysis.
